# Solute transport > channels > VIC superfamily > voltage-gated potassium cation channel (AKT/SKOR/GORK)

Organism: Citrus clementina
Source: MapMan bin assignment (PLAZA 5.0)

Genes assigned to this bin (9):
LOC18055079, Ciclev10005583m.g, LOC18037855, LOC18050714, LOC18040690, LOC18031336, LOC18054833, LOC18054943, Ciclev10004424m.g

Identifier: 24.3.2.2
Parent bin: Solute transport > channels > VIC superfamily
